Nitrogen metabolism in Paracoccidioides lutzii

Class: Energy metabolism. Proteins placed by automatic annotation (unreviewed entries).

Member: glutamate synthase (NADH) (EC 1.4.1.14). Genes: PAAG_12483 (A0A0A2V3X1)
  2 L-glutamate + NAD(+) = L-glutamine + 2-oxoglutarate + NADH + H(+) [RHEA:13753]
